Tetrahydrofolate biosynthesis in Methylosinus sporium

Class: Cofactor biosynthesis. Proteins placed by automatic annotation (unreviewed entries).

Sub-pathway: 7,8-dihydrofolate from 2-amino-4-hydroxy-6-hydroxymethyl-7,8-dihydropteridine diphosphate and 4-aminobenzoate
Step 1 of 2: dihydropteroate synthase (EC 2.5.1.15). Genes: folP (C5689_16425, A0A2U1SM92)
  (7,8-dihydropterin-6-yl)methyl diphosphate + 4-aminobenzoate = 7,8-dihydropteroate + diphosphate [RHEA:19949]
Step 2 of 2: tetrahydrofolate synthase (EC 6.3.2.17). Genes: C5689_09275 (A0A2U1SR81)
  (6S)-5,6,7,8-tetrahydrofolyl-(gamma-L-Glu)(n) + L-glutamate + ATP = (6S)-5,6,7,8-tetrahydrofolyl-(gamma-L-Glu)(n+1) + ADP + phosphate + H(+) [RHEA:10580]

Sub-pathway: 5,6,7,8-tetrahydrofolate from 7,8-dihydrofolate
Step 1 of 1: dihydrofolate reductase (EC 1.5.1.3). Genes: C5689_14790 (A0A2U1SND9)
  (6S)-5,6,7,8-tetrahydrofolate + NADP(+) = 7,8-dihydrofolate + NADPH + H(+) [RHEA:15009]

Not placed at a step:
Other members. Genes: folK (C5689_16420, A0A2U1SMB8)
